EMBL GEMs Pseudoalteromonas rubra SCSIO 6842: Amino Acid Metabolism
Organism: Pseudoalteromonas rubra SCSIO 6842
3 reactions and 3 genes.
The model file names no subsystems; reactions are grouped by the subsystem or pathway that their identifiers have in BiGG, VMH, KEGG or MetaCyc, so a group may be only a fragment of its pathway.

1. L-alanine dehydrogenase, EC 1.4.1.1
   L-Alanine + H2O + NAD+ => H+ + NADH + Ammonium + Pyruvate  (cytosol)
   Genes: WP_058795451.1

2. Ornithine transacetylase, EC 2.3.1.35
   N2-Acetyl-L-ornithine + L-Glutamate <=> N-Acetyl-L-glutamate + Ornithine  (cytosol)
   Genes: WP_058796257.1

3. Phosphoserine:homoserine phosphotransferase
   L-Homoserine + O-Phospho-L-serine => O-Phospho-L-homoserine + L-Serine  (cytosol)
   Genes: WP_058796647.1

Genes: WP_058795451.1, WP_058796257.1, WP_058796647.1